Organism: Macrococcoides canis. Proteins placed by automatic annotation (unreviewed entries).

Sub-pathway: carbamoyl phosphate from bicarbonate
Step 1 of 1: carbamoyl-phosphate synthase (glutamine-hydrolyzing) (EC 6.3.5.5). Genes: carA (MCCS_10010, A0A1W7AAP1)
  hydrogencarbonate + L-glutamine + 2 ATP + H2O = carbamoyl phosphate + L-glutamate + 2 ADP + phosphate + 2 H(+) [RHEA:18633]
  L-glutamine + H2O = L-glutamate + NH4(+) [RHEA:15889]
Step 1 of 1: carbamoyl-phosphate synthase (glutamine-hydrolyzing) (EC 6.3.5.5); carbamoyl-phosphate synthase (ammonia) (EC 6.3.4.16). Genes: carB (MCCS_10020, A0A1W7AAK9)
  hydrogencarbonate + L-glutamine + 2 ATP + H2O = carbamoyl phosphate + L-glutamate + 2 ADP + phosphate + 2 H(+) [RHEA:18633]
  hydrogencarbonate + NH4(+) + 2 ATP = carbamoyl phosphate + 2 ADP + phosphate + 2 H(+) [RHEA:18029]

Sub-pathway: L-arginine from L-ornithine and carbamoyl phosphate
Step 2 of 3: argininosuccinate synthase (EC 6.3.4.5). Genes: argG (MCCS_08060, A0A1W7AAA8)
  L-citrulline + L-aspartate + ATP = 2-(N(omega)-L-arginino)succinate + AMP + diphosphate + H(+) [RHEA:10932]
Step 3 of 3: argininosuccinate lyase (EC 4.3.2.1). Genes: argH1 (MCCS_08050, A0A1W7A9X4)
  2-(N(omega)-L-arginino)succinate = fumarate + L-arginine [RHEA:24020]

Not placed at a step:
Other members. Genes: argR (MCCS_13570, A0A1W7ABM2)

Pathway: L-arginine biosynthesis (amino-acid biosynthesis) in Macrococcoides canis.
